Hydrogen sulfide biosynthesis in Marinobacter nauticus

Class: Sulfur metabolism. Proteins placed by automatic annotation (unreviewed entries).

Sub-pathway: sulfite from sulfate
Step 1 of 3: sulfate adenylyltransferase (EC 2.7.7.4). Genes: cysN (BEE62_06320, A0A1M2UWK0), cysD (BEE62_06325, A0A1M2UWM2), cysN (BEE62_07040, A0A1M2UWZ7), cysD (BEE62_07035, A0A1M2UX08)
  sulfate + ATP + H(+) = adenosine 5'-phosphosulfate + diphosphate [RHEA:18133]
Step 2 of 3: adenylyl-sulfate kinase (EC 2.7.1.25). Genes: cysC (BEE62_07045, A0A1M2UX04)
  adenosine 5'-phosphosulfate + ATP = 3'-phosphoadenylyl sulfate + ADP + H(+) [RHEA:24152]
